Cytoskeleton organisation > microtubular network > Kinesin microtubule-based motor protein activities > motor protein (Kinesin-U)
Medicago truncatula, MapMan bin assignment (PLAZA 5.0)

Identifier: 20.1.3.13
Parent bin: Cytoskeleton organisation > microtubular network > Kinesin microtubule-based motor protein activities

Genes assigned to this bin (2):
- Medtr7g075060
- Medtr5g011500
